Fatty acid beta-oxidation in Amnibacterium kyonggiense

Class: Lipid metabolism. Proteins placed by automatic annotation (unreviewed entries).

Member: 3-hydroxyacyl-CoA dehydrogenase (EC 1.1.1.35). Genes: CLV52_2461 (A0A4R7FM46)
  a (3S)-3-hydroxyacyl-CoA + NAD(+) = a 3-oxoacyl-CoA + NADH + H(+) [RHEA:22432]
